Organism: Allosaccharopolyspora coralli. Proteins placed by automatic annotation (unreviewed entries).

Member: phosphogluconate dehydratase (EC 4.2.1.12). Genes: edd (GIY23_07855, A0A5Q3QF49)
  6-phospho-D-gluconate = 2-dehydro-3-deoxy-6-phospho-D-gluconate + H2O [RHEA:17277]

Pathway: Entner-Doudoroff pathway (carbohydrate metabolism) in Allosaccharopolyspora coralli.
